Agmatine biosynthesis in Geobacter argillaceus

Class: Amine and polyamine biosynthesis. Proteins placed by automatic annotation (unreviewed entries).

Sub-pathway: agmatine from L-arginine
Step 1 of 1: arginine decarboxylase (EC 4.1.1.19). Genes: speA (JN12_03875, A0A562V671)
  L-arginine + H(+) = agmatine + CO2 [RHEA:17641]
